L-leucine biosynthesis in Brevibacterium jeotgali

Class: Amino-acid biosynthesis. Proteins placed by automatic annotation (unreviewed entries).

Sub-pathway: L-leucine from 3-methyl-2-oxobutanoate
Step 1 of 4: 2-isopropylmalate synthase (EC 2.3.3.13). Genes: leuA (BJEO58_02208, A0A2H1L796)
  3-methyl-2-oxobutanoate + acetyl-CoA + H2O = (2S)-2-isopropylmalate + CoA + H(+) [RHEA:21524]
Step 2 of 4: 3-isopropylmalate dehydratase (EC 4.2.1.33). Genes: leuC (BJEO58_00827, A0A2H1L2W2), leuD (BJEO58_00828, A0A2H1L4A9)
  (2R,3S)-3-isopropylmalate = (2S)-2-isopropylmalate [RHEA:32287]
Step 4 of 4: branched-chain-amino-acid transaminase (EC 2.6.1.42). Genes: BJEO58_00802 (A0A2H1L315)
  L-isoleucine + 2-oxoglutarate = (S)-3-methyl-2-oxopentanoate + L-glutamate [RHEA:24801]
  L-valine + 2-oxoglutarate = 3-methyl-2-oxobutanoate + L-glutamate [RHEA:24813]
  L-leucine + 2-oxoglutarate = 4-methyl-2-oxopentanoate + L-glutamate [RHEA:18321]
